Folate metabolism in Lactobacillus ruminis ERR2221355
Subsystem of AGORA2 Lactobacillus ruminis ERR2221355, a genome-scale metabolic model of Lactobacillus ruminis ERR2221355, version 2.01. It holds 12 reactions and 8 genes.
Reactions are grouped by the subsystem they have in other AGORA2 strains.

1. 4-amino-4-deoxychorismate synthase, EC 2.6.1.85
   chorismate + L-glutamine → 4-amino-4-deoxychorismate + L-glutamate  (cytoplasm)
   Genes: ERR2221355.contigs.RAST.CDS.362 or ERR2221355.contigs.RAST.CDS.1112
   MetaNetX MNXR30623

2. dihydrofolate synthase, EC 6.3.2.12
   ATP + Dihydropteroate + L-glutamate → ADP + 7,8-Dihydrofolate + H+ + phosphate  (cytoplasm)
   Genes: ERR2221355.contigs.RAST.CDS.313 and ERR2221355.contigs.RAST.CDS.313
   MetaNetX MNXR32670

3. dihydrofolate reductase, EC 1.5.1.3
   7,8-Dihydrofolate + NADP+ ⇌ Folate + NADPH  (cytoplasm)
   Genes: ERR2221355.contigs.RAST.CDS.2072
   MetaNetX MNXR2269

4. Dihydrofolate Reductase, EC 1.5.1.3
   7,8-Dihydrofolate + H+ + NADPH ⇌ NADP+ + 5,6,7,8-Tetrahydrofolate  (cytoplasm)
   Genes: ERR2221355.contigs.RAST.CDS.2072
   Rhea 15012; KEGG R00939; MetaNetX MNXR97401

5. TetrahydrofolateL-glutamate gamma-ligase (ADP-forming), EC 6.3.2.17
   ATP + L-glutamate + 5,6,7,8-Tetrahydrofolate → ADP + H+ + phosphate + Tetrahydrofolyl-[Glu](2)  (cytoplasm)
   Genes: ERR2221355.contigs.RAST.CDS.313 and ERR2221355.contigs.RAST.CDS.313
   MetaNetX MNXR82872

6. Formate-Tetrahydrofolate Ligase, EC 6.3.2.17
   ATP + Formate + 5,6,7,8-Tetrahydrofolate → 10-Formyltetrahydrofolate + ADP + phosphate  (cytoplasm)
   Genes: ERR2221355.contigs.RAST.CDS.2133
   MetaNetX MNXR2319

7. Folylpolyglutamate Synthetase (10Fthf), EC 6.3.2.17
   10-Formyltetrahydrofolate + ATP + 4 L-glutamate → 10-formyltetrahydrofolate-[Glu](5) + ADP + 3 H2O + H+ + phosphate  (cytoplasm)
   Genes: ERR2221355.contigs.RAST.CDS.313 and ERR2221355.contigs.RAST.CDS.313
   MetaNetX MNXR81305

8. Methenyltetrahydrofolate Cyclohydrolase, EC 3.5.4.9
   H2O + 5,10-Methenyltetrahydrofolate ⇌ 10-Formyltetrahydrofolate + H+  (cytoplasm)
   Genes: ERR2221355.contigs.RAST.CDS.2133 or (ERR2221355.contigs.RAST.CDS.1879 and ERR2221355.contigs.RAST.CDS.1879)
   Rhea 23703; KEGG R01655; MetaNetX MNXR101748

9. Meso-diaminopimelate D-dehydrogenase, EC 1.4.1.16
   meso-2,6-Diaminoheptanedioate + H2O + NADP+ ⇌ H+ + L-2-Amino-6-oxopimelate + NADPH + Ammonium  (cytoplasm)
   MetaNetX MNXR93769

10. 5-Formethyltetrahydrofolate Cyclo-Ligase, EC 6.3.3.2
   5-formyltetrahydrofolate(2-) + ATP → ADP + 5,10-Methenyltetrahydrofolate + phosphate  (cytoplasm)
   Genes: ERR2221355.contigs.RAST.CDS.1956
   Rhea 10491; KEGG R02301; MetaNetX MNXR99668

11. Methylenetetrahydrofolate Dehydrogenase (NADP), EC 1.5.1.5
   5,10-Methylenetetrahydrofolate + NADP+ ⇌ 5,10-Methenyltetrahydrofolate + NADPH  (cytoplasm)
   Genes: ERR2221355.contigs.RAST.CDS.1879 and ERR2221355.contigs.RAST.CDS.1879
   Rhea 22815; KEGG R01220; MetaNetX MNXR101749

12. methylenetetrahydrofolate reductase NADPH2, EC 1.5.1.20
   5-Methyltetrahydrofolate + NADP+ ⇌ 2 H+ + 5,10-Methylenetetrahydrofolate + NADPH  (cytoplasm)
   Genes: ERR2221355.contigs.RAST.CDS.422
   MetaNetX MNXR3645

Genes: ERR2221355.contigs.RAST.CDS.362, ERR2221355.contigs.RAST.CDS.1112, ERR2221355.contigs.RAST.CDS.2072, ERR2221355.contigs.RAST.CDS.313, ERR2221355.contigs.RAST.CDS.1956, ERR2221355.contigs.RAST.CDS.2133, ERR2221355.contigs.RAST.CDS.422, ERR2221355.contigs.RAST.CDS.1879